Flp/Tad pili in Trichlorobacter lovleyi IAE

Genome GCF_015239775.1 (Thermodesulfobacteriota); 2 of 12 orthologous groups present.

- CpaF, Flp/Tad pilus assembly ATPase CpaF/TadA (COG4962): FY034_RS18295 (WP_041111014.1, 355 aa)
- TadD, Flp/Tad pilus assembly pilotin TadD, contains TPR repeats (COG5010): FY034_RS00805 (WP_265553064.1, 596 aa), FY034_RS10560 (WP_265550305.1, 829 aa), FY034_RS13230 (WP_265551298.1, 364 aa), FY034_RS13235 (WP_265551301.1, 462 aa), FY034_RS15735 (WP_265552218.1, 871 aa)
Not found in this genome: CpaA (COG4960), CpaB (COG3745), CpaC (COG4964), CpaE (COG4963), Flp (COG3847), RcpB (COG6008), TadB (COG4965), TadC (COG2064), TadE (COG4961), TadF (COG6007)
